Organism: Aegilops tauschii
Source: MapMan bin assignment (PLAZA 5.0)

Genes assigned to this bin (9):
AET1Gv21026400, AET5Gv20691200, AET3Gv20435700, AET3Gv20881000, AET7Gv20653300, AET2Gv20783200, AET4Gv20107800, AET1Gv20197800, AET5Gv21178200

MapMan bin: Protein modification > phosphorylation > TKL protein kinase superfamily > RLCK-VIII receptor-like protein kinase families > receptor-like protein kinase (RLCK-VIII)
Identifier: 18.4.1.38.1
Parent bin: Protein modification > phosphorylation > TKL protein kinase superfamily > RLCK-VIII receptor-like protein kinase families
